EMBL GEMs Joostella marina DSM 19592: Lysine metabolism
Organism: Joostella marina DSM 19592
16 reactions and 9 genes.
The model file names no subsystems; reactions are grouped by the subsystem or pathway that their identifiers have in BiGG, VMH, KEGG or MetaCyc, so a group may be only a fragment of its pathway.

1. Lysine oxygenase, EC 1.13.12.2
   L-Lysine + O2 → CO2 + H+ + H2O + 5-Aminopentanamide  (cytosol)

2. APENTAMAH, EC 3.5.1.30
   H2O + 5-Aminopentanamide → 5-Aminopentanoate + Ammonia  (cytosol)
   Genes: WP_008611046.1

3. 5-aminopentanoate:2-oxoglutarate aminotransferase, EC 2.6.1.48
   2-Oxoglutarate + 5-Aminopentanoate ⇌ L-Glutamate + 5-Oxopentanoate  (cytosol)

4. 2 aminoadipate transaminase, EC 2.6.1.39
   L-Glutamate + 2 Oxoadipate ⇌ 2-Oxoglutarate + L 2 Aminoadipate  (cytosol)

5. D Lysine2 oxoglutarate aminotransferase
   2-Oxoglutarate + D-Lysine ⇌ D-Glutamate + 6-Amino-2-oxohexanoate  (cytosol)

6. PPD2CSPp spontaneous cyclization reaction
   6-Amino-2-oxohexanoate ⇌ H2O + Delta1-Piperideine-2-carboxylate  (cytosol)

7. L PipecolateNADP 2 oxidoreductase, EC 1.5.1.21
   H+ + NADPH + Delta1-Piperideine-2-carboxylate → NADP+ + L-Pipecolate  (cytosol)

8. L Pipecolateoxygen 1 6 oxidoreductase, EC 1.5.3.7
   O2 + L-Pipecolate → H+ + Hydrogen peroxide + 2,3,4,5-Tetrahydropyridine-2-carboxylate  (cytosol)

9. AAPSAS, EC 1.2.1.31, 1.4.1.18
   H+ + H2O + 2,3,4,5-Tetrahydropyridine-2-carboxylate ⇌ L 2 Aminoadipate 6 semialdehyde  (cytosol)

10. L-aminoadipate-semialdehyde dehydrogenase (NADH), EC 1.2.1.31
   H2O + NAD+ + L 2 Aminoadipate 6 semialdehyde → 2 H+ + NADH + L 2 Aminoadipate  (cytosol)
   Genes: WP_008611753.1

11. Glutarate-semialdehyde:NAD+ oxidoreductase, EC 1.2.1.20
   H2O + NAD+ + 5-Oxopentanoate → 2 H+ + NADH + Glutarate  (cytosol)
   Genes: WP_008611726.1 or WP_008614435.1 or WP_008615241.1

12. Glutaryl-CoA synthetase, EC 6.2.1.6
   ATP + CoA + Glutarate → ADP + Phosphate + Glutaryl-CoA  (cytosol)
   Genes: WP_008614385.1

13. Glutaryl-CoA dehydrogenase (citosol), EC 1.3.99.7
   FAD + H+ + Glutaryl-CoA → Crotonoyl-CoA + CO2 + FADH2  (cytosol)
   Genes: WP_008611425.1

14. Lysine racemase, EC 5.1.1.9
   L-Lysine ⇌ D-Lysine  (cytosol)

15. 2 Oxoadipatelipoamde 2 oxidoreductase decarboxylating and acceptor succinylating, EC 1.2.4.2
   H+ + 2 Oxoadipate + Lipoamide → CO2 + S-Glutaryldihydrolipoamide  (cytosol)
   Genes: WP_008611783.1

16. Glutaryl CoAdihydrolipoamide S succinyltransferase, EC 2.3.1.61
   CoA + S-Glutaryldihydrolipoamide → Dihydrolipoamide + Glutaryl-CoA  (cytosol)
   Genes: WP_008611782.1

Genes: WP_008611753.1, WP_008611046.1, WP_008614385.1, WP_008611782.1, WP_008611425.1, WP_008611783.1, WP_008611726.1, WP_008614435.1, WP_008615241.1